Tricarboxylic acid cycle in Micromonospora craterilacus

Class: Carbohydrate metabolism. Proteins placed by automatic annotation (unreviewed entries).

Sub-pathway: (S)-malate from fumarate
Step 1 of 1: fumarate hydratase (EC 4.2.1.2). Genes: aspA (C1I95_14400, A0A2W2EZL9)
  (S)-malate = fumarate + H2O [RHEA:12460]

Sub-pathway: isocitrate from oxaloacetate
Step 1 of 2: citrate synthase (unknown stereospecificity) (EC 2.3.3.16); citrate (Si)-synthase (EC 2.3.3.1). Genes: C1I95_22540 (A0A2W2EKD4)
  oxaloacetate + acetyl-CoA + H2O = citrate + CoA + H(+) [RHEA:16845]
Step 2 of 2: aconitate hydratase (EC 4.2.1.3). Genes: acnA (C1I95_03275, A0A2W2EM13)
  citrate = D-threo-isocitrate [RHEA:10336]

Sub-pathway: succinyl-CoA from 2-oxoglutarate (dehydrogenase route)
Step 1 of 1: dihydrolipoyllysine-residue succinyltransferase (EC 2.3.1.61); oxoglutarate dehydrogenase (succinyl-transferring) (EC 1.2.4.2). Genes: kgd (C1I95_14095, A0A2W2ENL7)
  N(6)-[(R)-dihydrolipoyl]-L-lysyl-[protein] + succinyl-CoA = N(6)-[(R)-S(8)-succinyldihydrolipoyl]-L-lysyl-[protein] + CoA [RHEA:15213]
  N(6)-[(R)-lipoyl]-L-lysyl-[protein] + 2-oxoglutarate + H(+) = N(6)-[(R)-S(8)-succinyldihydrolipoyl]-L-lysyl-[protein] + CO2 [RHEA:12188]

Sub-pathway: succinate from succinyl-CoA (ligase route)
Step 1 of 1: succinate--CoA ligase (ADP-forming) (EC 6.2.1.5); succinate--CoA ligase (GDP-forming) (EC 6.2.1.4). Genes: sucD (C1I95_16625, A0A2W2E3J4), sucC (C1I95_16620, A0A2W2ETL3)
  succinate + ATP + CoA = succinyl-CoA + ADP + phosphate [RHEA:17661]
  GTP + succinate + CoA = succinyl-CoA + GDP + phosphate [RHEA:22120]

Not placed at a step:
Other members. Genes: C1I95_13840 (A0A2W2E2W8)
